Glutathione metabolism in Planosporangium mesophilum

Class: Sulfur metabolism. Proteins placed by automatic annotation (unreviewed entries).

Member: gamma-glutamyltransferase (EC 2.3.2.2); glutathione gamma-glutamate hydrolase (EC 3.4.19.13). Genes: ggt (Pme01_25290, A0A8J3TD20)
  an N-terminal (5-L-glutamyl)-[peptide] + an alpha-amino acid = 5-L-glutamyl amino acid + an N-terminal L-alpha-aminoacyl-[peptide] [RHEA:23904]
  an S-substituted glutathione + H2O = an S-substituted L-cysteinylglycine + L-glutamate [RHEA:59468]
  glutathione + H2O = L-cysteinylglycine + L-glutamate [RHEA:28807]
